IMP biosynthesis via salvage pathway in Sneathiella chungangensis

Class: Purine metabolism. Proteins placed by automatic annotation (unreviewed entries).

Sub-pathway: IMP from hypoxanthine
Step 1 of 1: hypoxanthine phosphoribosyltransferase (EC 2.4.2.8). Genes: hpt (GQF03_18115, A0A845MMX6)
  GMP + diphosphate = guanine + 5-phospho-alpha-D-ribose 1-diphosphate [RHEA:25424]
  IMP + diphosphate = hypoxanthine + 5-phospho-alpha-D-ribose 1-diphosphate [RHEA:17973]
